MapMan bin: Clade-specific metabolism > Brassicaceae > glucosinolate biosynthesis > secondary modifications > benzoyl-CoA ligase (BZO1)
Species: Aquilegia oxysepala
Database: MapMan bin assignment (PLAZA 5.0)
Identifier: 30.1.1.10.5
Parent bin: Clade-specific metabolism > Brassicaceae > glucosinolate biosynthesis > secondary modifications

Genes assigned to this bin (1):
- Aqoxy3G04179
